Glycerophospholipid metabolism in Caldicellulosiruptor kronotskyensis (strain DSM 18902 / VKM B-2412 / 2002)
Subsystem of Path2Models BMID000000141837, a genome-scale metabolic model of Caldicellulosiruptor kronotskyensis (strain DSM 18902 / VKM B-2412 / 2002). It holds 11 reactions and 14 genes.
The model assigns no subsystems; reactions are grouped by the KEGG pathway of their KEGG reaction, so a group may be only a fragment of its pathway. Arrows are two-way because the pipeline did not curate directions.

1. sn-Glycero-3-phosphoethanolamine glycerophosphohydrolase, EC 3.1.4.2, 3.1.4.46
   H2O + sn-glycero-3-phosphoethanolamine zwitterion <-> H(+) + ethanolamine + sn-glycerol 3-phosphate(2-)  (intracellular)
   Genes: Calkro_1913

2. acyl-CoA:sn-glycerol-3-phosphate 1-O-acyltransferase, EC 2.3.1.15
   CoA + 1-acyl-sn-glycerol 3-phosphate <-> acyl-CoA + sn-glycerol 3-phosphate(2-)  (intracellular)
   Genes: Calkro_0451 or Calkro_1543 or Calkro_1899

3. acyl-CoA:1-acyl-sn-glycerol-3-phosphate 2-O-acyltransferase, EC 2.3.1.51
   a 1,2-diacylglycerol-3-phosphate + CoA <-> 1-acyl-sn-glycerol 3-phosphate + acyl-CoA  (intracellular)
   Genes: Calkro_1375

4. sn-Glycerol-3-phosphate:(acceptor) 2-oxidoreductase, EC 1.1.5.3, 1.1.99.5
   H(+) + sn-glycerol 3-phosphate(2-) + FAD <-> H(+) + FADH2 + glycerone phosphate  (intracellular)
   Genes: Calkro_1743

5. sn-Glycero-3-phosphocholine glycerophosphohydrolase, EC 3.1.4.2, 3.1.4.46
   H2O + L-alpha-glycerophosphocholine <-> H(+) + sn-glycerol 3-phosphate(2-) + choline  (intracellular)
   Genes: Calkro_1913

6. CDP-diacylglycerol:sn-glycerol-3-phosphate 3-phosphatidyltransferase, EC 2.7.8.5
   H(+) + CMP + 3-(3-sn-phosphatidyl)-sn-glycerol 1-phosphate <-> a CDP-diacylglycerol + sn-glycerol 3-phosphate(2-)  (intracellular)
   Genes: Calkro_1251 or Calkro_1697 or MetaCyc_GI5C_1293_MONOMER or MetaCyc_GI5C_1740_MONOMER

7. CTP:phosphatidate cytidyltransferase, EC 2.7.7.41
   H(+) + diphosphate(3-) + a CDP-diacylglycerol <-> H(+) + a 1,2-diacylglycerol-3-phosphate + CTP(3-)  (intracellular)
   Genes: Calkro_0902 or MetaCyc_GI5C_924_MONOMER

8. ATP:1,2-diacylglycerol 3-phosphotransferase, EC 2.7.1.107
   H(+) + a 1,2-diacylglycerol-3-phosphate + ADP <-> ATP + 1,2-diacyl-sn-glycerol  (intracellular)
   Genes: Calkro_1426 or MetaCyc_GI5C_1467_MONOMER

9. 1,2-diacyl-sn-glycerol 3-phosphate phosphohydrolase, EC 3.1.3.4, 3.1.3.81
   1,2-diacyl-sn-glycerol + phosphate <-> a 1,2-diacylglycerol-3-phosphate + H2O  (intracellular)
   Genes: Calkro_1426

10. CTP:1,2-diacyl-sn-glycerol 3-phosphotransferase, EC 2.7.1.174
   H(+) + a 1,2-diacylglycerol-3-phosphate + CDP <-> 1,2-diacyl-sn-glycerol + CTP(3-)  (intracellular)
   Genes: Calkro_1426

11. CTP:sn-glycerol-3-phosphate cytidylyltransferase, EC 2.7.7.39
   H(+) + diphosphate(3-) + CDP-glycerol(2-) <-> H(+) + CTP(3-) + sn-glycerol 3-phosphate(2-)  (intracellular)

Genes: Calkro_1375, Calkro_0451, Calkro_1543, Calkro_1899, Calkro_1426, MetaCyc_GI5C_1467_MONOMER, Calkro_1913, Calkro_1743, Calkro_0902, MetaCyc_GI5C_924_MONOMER, Calkro_1251, Calkro_1697, MetaCyc_GI5C_1293_MONOMER, MetaCyc_GI5C_1740_MONOMER